Beta-alanine metabolism in Kurthia massiliensis JC30
Subsystem of AGORA2 Kurthia massiliensis JC30, a genome-scale metabolic model of Kurthia massiliensis JC30, version 2.01. It holds 4 reactions and 6 genes.
Reactions are grouped by the subsystem they have in other AGORA2 strains.

- 4-Aminobutanal + Water + Nicotinamide adenine dinucleotide -> 4-Aminobutanoate + 2 proton + Nicotinamide adenine dinucleotide - reduced in the cytoplasm. Aminobutyraldehyde Dehydrogenase (EC 1.2.1.-, 1.2.1.19, 1.2.1.3), encoded by g.23348.CDS.2708 or g.23348.CDS.376 or g.23348.CDS.268. Rhea 19108; KEGG R02549; MetaNetX MNXR95191.
- 4-Aminobutanal + Water + Nicotinamide adenine dinucleotide phosphate <-> 4-Aminobutanoate + 2 proton + Nicotinamide adenine dinucleotide phosphate - reduced in the cytoplasm. 4-Aminobutyraldehyde:nad[c]+ oxidoreductase (EC 1.2.1.3), encoded by g.23348.CDS.376 or g.23348.CDS.2708. MetaNetX MNXR14923.
- L-aspartate + proton -> beta-alanine + Carbon dioxide in the cytoplasm. Aspartate 1-Decarboxylase (EC 4.1.1.11, 4.1.1.15), encoded by g.23348.CDS.1528 or g.23348.CDS.2906 or g.23348.CDS.812. Rhea 19500; KEGG R00489; MetaNetX MNXR96077.
- beta-Aminopropion aldehyde + Water + Nicotinamide adenine dinucleotide -> beta-alanine + 2 proton + Nicotinamide adenine dinucleotide - reduced in the cytoplasm. Beta-Aminopropion Aldehyde:NAD+ Oxidoreductase, encoded by g.23348.CDS.376 or g.23348.CDS.2708. MetaNetX MNXR95891.

Genes: g.23348.CDS.2708, g.23348.CDS.376, g.23348.CDS.268, g.23348.CDS.1528, g.23348.CDS.2906, g.23348.CDS.812